CDP-diacylglycerol biosynthesis in Vibrio casei

Class: Phospholipid metabolism. Proteins placed by automatic annotation (unreviewed entries).

Sub-pathway: CDP-diacylglycerol from sn-glycerol 3-phosphate
Step 1 of 3: glycerol-3-phosphate 1-O-acyltransferase (EC 2.3.1.15). Genes: plsB (CIK83_00070, A0A368LJZ0)
  sn-glycerol 3-phosphate + an acyl-CoA = a 1-acyl-sn-glycero-3-phosphate + CoA [RHEA:15325]
Step 2 of 3: 1-acylglycerol-3-phosphate O-acyltransferase (EC 2.3.1.51). Genes: CIK83_09850 (A0A368LPV8)
  a 1-acyl-sn-glycero-3-phosphate + an acyl-CoA = a 1,2-diacyl-sn-glycero-3-phosphate + CoA [RHEA:19709]
Step 3 of 3: phosphatidate cytidylyltransferase (EC 2.7.7.41). Genes: CIK83_03715 (A0A368LLL7)
  a 1,2-diacyl-sn-glycero-3-phosphate + CTP + H(+) = a CDP-1,2-diacyl-sn-glycerol + diphosphate [RHEA:16229]
